Various types of N-glycan biosynthesis - Caretta caretta (Loggerhead turtle)
KEGG pathway ccay00513
Organism: Caretta caretta (Loggerhead turtle) (Eukaryotes > Animals > Reptiles > Testudines)
The steps and any description are KEGG's general ones. This genome's genes are matched to them by orthology.
Class: Metabolism > Glycan biosynthesis and metabolism

Reactions
- (Glc)3 (GlcNAc)2 (Man)9 (PP-Dol)1 + Protein asparagine => Dolichyl diphosphate + (Glc)3 (GlcNAc)2 (Man)9 (Asn)1. Protein asparagine + G00008 <=> Dolichyl diphosphate + G00009 (R05976, EC 2.4.99.18). Catalysed by dolichyl-diphosphooligosaccharide---protein glycosyltransferase subunit 4: OST4 (125634837); dolichyl-diphosphooligosaccharide---protein glycosyltransferase: STT3A (125625501), STT3B (125631644); dolichyl-diphosphooligosaccharide---protein glycosyltransferase subunit 1 (ribophorin I): RPN1 (125640004); dolichyl-diphosphooligosaccharide---protein glycosyltransferase subunit 2 (ribophorin II): RPN2 (125622240); dolichyl-diphosphooligosaccharide---protein glycosyltransferase subunit DAD1/OST2: DAD1 (125629003), 125635213; dolichyl-diphosphooligosaccharide---protein glycosyltransferase subunit DDOST/WBP1: DDOST (125624367); dolichyl-diphosphooligosaccharide---protein glycosyltransferase subunit MAGT1/TUSC3: TUSC3 (125635881), MAGT1 (125642696); oligosaccharyltransferase complex subunit OSTC: OSTC (125635265); transmembrane protein 258: TMEM258 (125638476); dolichyl-diphosphooligosaccharide--protein glycosyltransferase subunit KCP2: KRTCAP2 (125625941), 125628948.
- (GlcNAc)2 (Man)9 (Asn)1 => (GlcNAc)2 (Man)8 (Asn)1. H2O + G00011 <=> D-Mannose + G10694 (R06722, EC 3.2.1.209). Catalysed by endoplasmic reticulum Man9GlcNAc2 1,2-alpha-mannosidase: MAN1B1 (125623274).
- (GlcNAc)2 (Man)8 (Asn)1 => (GlcNAc)2 (Man)5 (Asn)1. G10694 + 3 H2O <=> G00012 + 3 D-Mannose (R12479, EC 3.2.1.113). Catalysed by mannosyl-oligosaccharide alpha-1,2-mannosidase: MAN1A2 (125622175), MAN1C1 (125624891), MAN1A1 (125634222).
- (GlcNAc)2 (Man)5 (Asn)1 => (GlcNAc)3 (Man)5 (Asn)1. UDP-N-acetyl-D-glucosamine + G00012 <=> UDP + G00013 (R05983, EC 2.4.1.101). Catalysed by alpha-1,3-mannosyl-glycoprotein beta-1,2-N-acetylglucosaminyltransferase: MGAT1 (125621591).
- (GlcNAc)3 (Man)5 (Asn)1 => (GlcNAc)3 (Man)3 (Asn)1. G00013 + 2 H2O <=> G00014 + 2 alpha-D-Mannose (R05984, EC 3.2.1.114). Catalysed by alpha-mannosidase II: MAN2A1 (125636418), MAN2A2 (125643432).
- (GlcNAc)3 (Man)3 (Asn)1 => (GlcNAc)4 (Man)3 (Asn)1. UDP-N-acetyl-D-glucosamine + G00014 <=> UDP + G00015 (R05985, EC 2.4.1.143). Catalysed by alpha-1,6-mannosyl-glycoprotein beta-1,2-N-acetylglucosaminyltransferase: MGAT2 (125639199).
- (GlcNAc)4 (Man)3 (Asn)1 => Core fucose. GDP-L-fucose + G00015 <=> GDP + Core fucose (R05988, EC 2.4.1.68). Catalysed by glycoprotein 6-alpha-L-fucosyltransferase: FUT8 (125638369).
- Core fucose => (Gal)2 (GlcNAc)4 (LFuc)1 (Man)3 (Asn)1. 2 UDP-D-galactose + Core fucose <=> 2 UDP + G00017 (R05989, EC 2.4.1.38). Catalysed by beta-1,4-galactosyltransferase 1: B4GALT1 (125636525); beta-1,4-galactosyltransferase 2: B4GALT2 (125641731); beta-1,4-galactosyltransferase 3: 125621427, B4GALT3 (125625549), 125625903.
- (GlcNAc)3 (Man)3 (Asn)1 => (GlcNAc)3 (LFuc)1 (Man)3 (Asn)1. GDP-L-fucose + G00014 <=> GDP + G10770 (R09319, EC 2.4.1.68). Catalysed by glycoprotein 6-alpha-L-fucosyltransferase: FUT8.
- (Gal)1 (GlcNAc)3 (LFuc)1 (Man)3 (Asn)1 => (Gal)1 (GlcNAc)2 (LFuc)1 (Man)3 (Asn)1. G13057 + H2O <=> N-Acetyl-D-glucosamine + G13058 (R09323, EC 3.2.1.52). Catalysed by hexosaminidase: HEXD (125620968), 125643773.
- UDP-N-acetyl-D-glucosamine + N-Acetyl-D-glucosaminyldiphosphodolichol <=> UDP + N,N'-Chitobiosyldiphosphodolichol (R05970, EC 2.4.1.141). Catalysed by beta-1,4-N-acetylglucosaminyltransferase: ALG13 (125643215); beta-1,4-N-acetylglucosaminyltransferase: ALG14 (125641773).
- GDP-D-mannose + N,N'-Chitobiosyldiphosphodolichol <=> GDP + G00003 (R05972, EC 2.4.1.142). Catalysed by beta-1,4-mannosyltransferase: ALG1 (125643563).
- GDP-D-mannose + G00003 <=> GDP + G00004 (R05973, EC 2.4.1.132). Catalysed by alpha-1,3/alpha-1,6-mannosyltransferase: ALG2 (125631925).
- UDP-N-acetyl-D-glucosamine + G00015 <=> UDP + G00020 (R05987, EC 2.4.1.145). Catalysed by alpha-1,3-mannosylglycoprotein beta-1,4-N-acetylglucosaminyltransferase A/B: MGAT4A (125640146), MGAT4B (125641149).
- G00005 + GDP-D-mannose <=> G10526 + GDP (R06127, EC 2.4.1.131). Catalysed by alpha-1,2-mannosyltransferase: ALG11 (125636140).
- G10526 + GDP-D-mannose <=> G00006 + GDP (R06128, EC 2.4.1.131). Catalysed by alpha-1,2-mannosyltransferase: ALG11.
- GDP-D-mannose + G00004 <=> GDP + G00005 (R06238, EC 2.4.1.257). Catalysed by alpha-1,3/alpha-1,6-mannosyltransferase: ALG2.
- Dolichyl phosphate D-mannose + G00006 <=> Dolichyl phosphate + G10595 (R06258, EC 2.4.1.258). Catalysed by alpha-1,3-mannosyltransferase: ALG3 (125642104).
- Dolichyl phosphate D-mannose + G10596 <=> Dolichyl phosphate + G10597 (R06260, EC 2.4.1.260). Catalysed by alpha-1,6-mannosyltransferase: ALG12 (125630377).
- Dolichyl phosphate D-mannose + G10597 <=> Dolichyl phosphate + G00007 (R06261, EC 2.4.1.261). Catalysed by alpha-1,2-mannosyltransferase: ALG9 (125625414).

Interactions and regulation (reference wiring, genes placed by orthology)
- Key: -> activation, -| inhibition, => induced expression, =| repressed expression, --- binding, -+- dissociation, ..> indirect effect, -/- lost interaction, ... state change.
- MAN1B1 is linked to MAN1A2/MAN1C1/MAN1A1 (relation type not given)
- MAN1A2/MAN1C1/MAN1A1 is linked to MGAT1 (relation type not given)
- MGAT1 is linked to MAN2A1/MAN2A2 (relation type not given)
- MAN2A1/MAN2A2 is linked to MGAT2 (relation type not given)

Other genes on the map
- ST3GAL3 (125641728): CMP-N-acetylneuraminate-beta-1,4-galactoside alpha-2,3-sialyltransferase isoform X1 [K00781; EC 2.4.3.6]
- B4GALNT3 (125626256): beta-1,4-N-acetylgalactosaminyltransferase 3 [K09656; EC 2.4.1.244]
- B4GALNT4 (125638070): N-acetyl-beta-glucosaminyl-glycoprotein 4-beta-N-acetylgalactosaminyltransferase 1 isoform X1 [K09657; EC 2.4.1.244]
- CHST8 (125645363): carbohydrate 4-sulfotransferase 8 [K09672; EC 2.8.2.-]
- CHST9 (125632391): carbohydrate 4-sulfotransferase 9 [K09673; EC 2.8.2.-]
- HEXB (125637437): beta-hexosaminidase subunit beta isoform X1 [K12373; EC 3.2.1.52]
- HEXA (125644235): beta-hexosaminidase subunit alpha isoform X1 [K12373; EC 3.2.1.52]
- 125625150: alpha-1,6-mannosyl-glycoprotein 4-beta-N-acetylglucosaminyltransferase-like isoform X1 [K13748; EC 2.4.1.201, 2.4.1.145]
- MGAT4C (125630129): alpha-1,3-mannosyl-glycoprotein 4-beta-N-acetylglucosaminyltransferase C [K13748; EC 2.4.1.201, 2.4.1.145]
- 125639054: alpha-1,3-mannosyl-glycoprotein 4-beta-N-acetylglucosaminyltransferase C-like [K13748; EC 2.4.1.201, 2.4.1.145]

Modules complete in this genome
- N-glycosylation by oligosaccharyltransferase (M00072)
